Polyprenyl Metabolism in Williamsia herbipolensis ARP1
Subsystem of EMBL GEMs Williamsia herbipolensis ARP1, a genome-scale metabolic model of Williamsia herbipolensis ARP1. It holds 4 reactions and 1 gene.
The model file names no subsystems; reactions are grouped by the subsystem or pathway that their identifiers have in BiGG, VMH, KEGG or MetaCyc, so a group may be only a fragment of its pathway.

1. DCPDPS
   Farnesyl diphosphate + 7 Isopentenyl diphosphate => 7 Diphosphate + (E,E,E,E,E,E,E,Z,Z) Decaprenyl diphosphate  (cytosol)

2. UDPDPS2
   Isopentenyl diphosphate + (E,E,E,E,E,E,E,Z,Z) Decaprenyl diphosphate => Diphosphate + Undecaprenyl diphosphate  (cytosol)
   Genes: WP_045823168.1

3. Decaprenyl synthase (DPPS), EC 2.5.1.91
   Farnesyl diphosphate + 7 Isopentenyl diphosphate => 7 Diphosphate + All trans Decaprenyl diphosphate  (cytosol)

4. Undecaprenyl-diphosphate synthase (UDPDPS)
   Isopentenyl diphosphate + All trans Decaprenyl diphosphate => Diphosphate + Undecaprenyl diphosphate  (cytosol)
   Genes: WP_045823168.1